Ovarian steroidogenesis - Eumetopias jubatus (Steller sea lion)
KEGG pathway eju04913
Organism: Eumetopias jubatus (Steller sea lion) (Eukaryotes > Animals > Mammals > Carnivora)
The steps and any description are KEGG's general ones. This genome's genes are matched to them by orthology.
Class: Organismal Systems > Endocrine system

Interactions and regulation (reference wiring, genes placed by orthology)
  Key: -> activation, -| inhibition, => induced expression, =| repressed expression, --- binding, -+- dissociation, ..> indirect effect, -/- lost interaction, ... state change.
  CGA/LHB -> LHCGR
  LHCGR -> GNAS/114197962 [GNAS]
  GNAS/114197962 [GNAS] -> ADCY1 group (ADCY1, ADCY2, ADCY3, ADCY4, ADCY5, ADCY6, ADCY7, ADCY8, ADCY9, 114202960 [ADCY7]); PLA2G4E group (PLA2G4E, PLA2G4D, PLA2G4F, PLA2G4B, PLA2G4A)
  ADCY1 group -> 3',5'-Cyclic AMP
  3',5'-Cyclic AMP -> PRKACA/PRKACB; PLA2G4E group; ACOT4/114199379 [ACOT1_2_4]
  PRKACA/PRKACB => 114202796 [STAR]; CYP17A1; HSD3B2 (indirect effect)
  INS -> INSR
  IGF1 -> IGF1R
  CGA/114220014 [FSHB] -> FSHR
  FSHR -> GNAS/114197962 [GNAS]
  PRKACA/PRKACB => CYP19A1; HSD17B2/114217720 [AKR1C3]; HSD17B1/HSD17B7 (indirect effect)

Genes
  HSD17B1 (114201351): estradiol 17-beta-dehydrogenase 1 isoform X1 [K00044; EC 1.1.1.62]
  HSD3B2 (114208061): 3 beta-hydroxysteroid dehydrogenase/Delta 5-->4-isomerase type 2 [K00070; EC 1.1.1.145, 5.3.3.1]
  ALOX5 (114205241): arachidonate 5-lipoxygenase [K00461; EC 1.13.11.34]
  CYP11A1 (114206275): cholesterol side-chain cleavage enzyme, mitochondrial [K00498; EC 1.14.15.6]
  CYP17A1 (114205173): steroid 17-alpha-hydroxylase/17,20 lyase [K00512; EC 1.14.14.19, 1.14.14.32]
  114199379: acyl-coenzyme A thioesterase 1-like [K01068; EC 3.1.2.2]
  ACOT4 (114207764): acyl-coenzyme A thioesterase 4 [K01068; EC 3.1.2.2]
  114217720: aldo-keto reductase family 1 member C15-like [K04119; EC 1.1.1.51, 1.1.1.188, 1.1.1.213, 1.1.1.357]
  FSHR (114209801): follicle stimulating hormone receptor [K04247]
  LHCGR (114209838): lutropin-choriogonadotropic hormone receptor [K04248]
  PRKACA (114197723): cAMP-dependent protein kinase catalytic subunit alpha isoform X1 [K04345; EC 2.7.11.11]
  PRKACB (114208397): cAMP-dependent protein kinase catalytic subunit beta isoform X1 [K04345; EC 2.7.11.11]
  INS (114220406): insulin [K04526]
  INSR (114200877): insulin receptor isoform X1 [K04527; EC 2.7.10.1]
  GNAS (114197913): guanine nucleotide-binding protein G(s) subunit alpha isoforms XLas isoform X1 [K04632]
  114197962: neuroendocrine secretory protein 55 [K04632]
  IGF1R (114223793): insulin-like growth factor 1 receptor [K05087; EC 2.7.10.1]
  114220014: follitropin subunit beta [K05250]
  IGF1 (114222977): insulin-like growth factor I isoform X1 [K05459]
  BMP15 (114200701): bone morphogenetic protein 15 [K05498]
  CYP1A1 (114206471): cytochrome P450 1A1 [K07408; EC 1.14.14.1]
  CYP1B1 (114219641): cytochrome P450 1B1 [K07410; EC 1.14.14.1]
  CYP2J2 (114212028): LOW QUALITY PROTEIN: cytochrome P450 2J2 [K07418; EC 1.14.14.1, 1.14.14.73, 1.14.14.74, 1.14.14.75]
  CYP19A1 (114206510): aromatase isoform X1 [K07434; EC 1.14.14.14]
  ADCY1 (114213699): adenylate cyclase type 1 [K08041; EC 4.6.1.1]
  ADCY2 (114223681): adenylate cyclase type 2 [K08042; EC 4.6.1.1]
  ADCY3 (114205853): adenylate cyclase type 3 [K08043; EC 4.6.1.1]
  ADCY4 (114217911): adenylate cyclase type 4 [K08044; EC 4.6.1.1]
  ADCY5 (114199416): adenylate cyclase type 5 [K08045; EC 4.6.1.1]
  ADCY6 (114225777): adenylate cyclase type 6 [K08046; EC 4.6.1.1]
  114202960: adenylate cyclase type 7 [K08047; EC 4.6.1.1]
  ADCY7 (114202963): adenylate cyclase type 7 [K08047; EC 4.6.1.1]
  ADCY8 (114211178): adenylate cyclase type 8 [K08048; EC 4.6.1.1]
  ADCY9 (114219898): adenylate cyclase type 9 isoform X1 [K08049; EC 4.6.1.1]
  LHB (114199643): lutropin subunit beta [K08521]
  CGA (114213056): glycoprotein hormones alpha chain [K08522]
  PTGS2 (114222880): prostaglandin G/H synthase 2 [K11987; EC 1.14.99.1]
  LDLR (114197654): LOW QUALITY PROTEIN: low-density lipoprotein receptor [K12473]
  HSD17B2 (114203848): estradiol 17-beta-dehydrogenase 2 [K13368; EC 1.1.1.62, 1.1.1.239]
  HSD17B7 (114210516): 3-keto-steroid reductase isoform X1 [K13373; EC 1.1.1.62, 1.1.1.270]
  SCARB1 (114203088): scavenger receptor class B member 1 [K13885]
  114203089: scavenger receptor class B member 1 [K13885]
  PLA2G4E (114201653): cytosolic phospholipase A2 epsilon [K16342; EC 3.1.1.4]
  PLA2G4D (114201670): cytosolic phospholipase A2 delta [K16342; EC 3.1.1.4]
  PLA2G4F (114201676): cytosolic phospholipase A2 zeta [K16342; EC 3.1.1.4]
  PLA2G4B (114201677): cytosolic phospholipase A2 beta isoform X1 [K16342; EC 3.1.1.4]
  PLA2G4A (114222866): cytosolic phospholipase A2 isoform X1 [K16342; EC 3.1.1.4]
  BMP6 (114223901): bone morphogenetic protein 6 [K16620]
  114202796: steroidogenic acute regulatory protein, mitochondrial [K16931]
